Photosynthesis > photophosphorylation > chlororespiration
Brassica napus, MapMan bin assignment (PLAZA 5.0)

Identifier: 1.1.8
Parent bin: Photosynthesis > photophosphorylation
Child terms with annotated genes: Photosynthesis > photophosphorylation > chlororespiration > NADH dehydrogenase-like (NDH) complex (122); Photosynthesis > photophosphorylation > chlororespiration > non-heme diiron quinol oxidase (PTOX) (3)

Photosynthesis > photophosphorylation > chlororespiration > NADH dehydrogenase-like (NDH) complex (122):
C07p10500, C04p23540, BNapus_Darmor_BZH_scaffold_119p00040, C01p15370, A10p18840, BNapus_Darmor_BZH_scaffold_253p00170, A01p15200, A03p52790, C07p33470, A06p23240, C03p31720, A03p54830, C02p43480, A07p18530, C02p10150, A06p12000, C07p51220, C09p40490, C03p15660, C09p40480, C02p21930, C05p53840, C04p13710, A06p23250, A02p27970,
C09p54850, C03p06770, C02p10530, C07p33460, C09p40180, C02p44160, C07p53190, C09p24620, C01p00740, A05p33270, A03p10350, C08p43060, A01p37870, C05p50260, C09p40370, C06p48900, BNapus_Darmor_BZH_scaffold_97p00390, A08p00630, C02p43470, C02p28830, C09p40310, C05p14190, C03p18520, A05p06910, C02p43490,
A05p17450, BNapus_Darmor_BZH_scaffold_287p00080, A03p38220, C09p37530, C06p06300, A08p22940, A05p44560, A05p10610, C09p40170, C03p46390, C02p24280, A02p05100, A03p05820, A02p16850, C05p17040, C04p73020, C06p44830, A01p12760, C09p24650, A02p32170, A09p59720, A06p00210, C09p40320, C03p14490, C06p10350,
A07p40510, A04p15530, A09p62430, C09p75150, C07p33450, C02p49750, C09p40190, C04p25200, C09p40500, C03p78920, A09p29520, C04p08180, C08p45990, C02p28170, A03p15850, C09p48090, A06p14840, BNapus_Darmor_BZH_scaffold_253p00160, A03p12340, C07p19210, A07p06910, A03p26450, C09p24660, A06p02680, A01p00600,
A03p13400, C01p47980, C03p11890, C03p92810, A07p12820, C09p40300, BNapus_Darmor_BZH_scaffold_133p00030, A06p10150, C06p16080, A06p48260, C03p46420, A04p21270, A07p37160, C04p49800, C04p57100, C02p52240, C04p22580, C01p19130, C09p40330, BNapus_Darmor_BZH_scaffold_287p00090, A04p35120, A02p13590

Photosynthesis > photophosphorylation > chlororespiration > non-heme diiron quinol oxidase (PTOX) (3):
- A01p13630
- A03p53390
- C01p16510
